Cell Envelope Biosynthesis in Romboutsia lituseburensis DSM 797
Subsystem of EMBL GEMs Romboutsia lituseburensis DSM 797, a genome-scale metabolic model of Romboutsia lituseburensis DSM 797. It holds 99 reactions and 40 genes.
The model file names no subsystems; reactions are grouped by the subsystem or pathway that their identifiers have in BiGG, VMH, KEGG or MetaCyc, so a group may be only a fragment of its pathway.

- Acetoacetyl-ACP + H+ + NADPH <-> (3R)-3-Hydroxyacyl-[acyl-carrier protein] + NADP+ in the cytosol. 3-oxoacyl-[acyl-carrier-protein] reductase (n-C4:0) (EC 1.1.1.100), encoded by WP_092722023.1 or WP_092726082.1.
- (3R)-3-Hydroxyacyl-[acyl-carrier protein] -> But-2-enoyl-[acyl-carrier protein] + H2O in the cytosol. 3-hydroxyacyl-[acyl-carrier-protein] dehydratase (n-C4:0) (EC 4.2.1.58), no gene assigned.
- But-2-enoyl-[acyl-carrier protein] + H+ + NADH -> Butyryl-ACP (n-C4:0ACP) + NAD+ in the cytosol. Enoyl-[acyl-carrier-protein] reductase (NADH) (n-C4:0) (EC 2.3.1.-), encoded by WP_092726087.1.
- Butyryl-ACP (n-C4:0ACP) + H+ + Malonyl-[acyl-carrier protein] -> 3-Oxohexanoyl-[acyl-carrier protein] + Acyl carrier protein + CO2 in the cytosol. 3-oxoacyl-[acyl-carrier-protein] synthase (n-C6:0) (EC 2.3.1.86), encoded by WP_092726079.1 or WP_092726089.1.
- 3-Oxohexanoyl-[acyl-carrier protein] + H+ + NADPH <-> (R)-3-Hydroxyhexanoyl-[acyl-carrier protein] + NADP+ in the cytosol. 3-oxoacyl-[acyl-carrier-protein] reductase (n-C6:0) (EC 2.3.1.86), encoded by WP_092722023.1 or WP_092726082.1.
- (R)-3-Hydroxyhexanoyl-[acyl-carrier protein] -> H2O + Trans-Hex-2-enoyl-[acyl-carrier protein] in the cytosol. 3-hydroxyacyl-[acyl-carrier-protein] dehydratase (n-C6:0) (EC 4.2.1.59), no gene assigned.
- H+ + NADH + Trans-Hex-2-enoyl-[acyl-carrier protein] -> Hexanoyl-ACP (n-C6:0ACP) + NAD+ in the cytosol. Enoyl-[acyl-carrier-protein] reductase (NADH) (n-C6:0) (EC 2.3.1.-), encoded by WP_092726087.1.
- H+ + Hexanoyl-ACP (n-C6:0ACP) + Malonyl-[acyl-carrier protein] -> 3-Oxooctanoyl-[acyl-carrier protein] + Acyl carrier protein + CO2 in the cytosol. 3-oxoacyl-[acyl-carrier-protein] synthase (n-C8:0) (EC 2.3.1.86), encoded by WP_092726079.1 or WP_092726089.1.
- 3-Oxooctanoyl-[acyl-carrier protein] + H+ + NADPH <-> (R)-3-Hydroxyoctanoyl-[acyl-carrier protein] + NADP+ in the cytosol. 3-oxoacyl-[acyl-carrier-protein] reductase (n-C8:0) (EC 2.3.1.86), encoded by WP_092722023.1 or WP_092726082.1.
- (R)-3-Hydroxyoctanoyl-[acyl-carrier protein] -> H2O + Trans-Oct-2-enoyl-[acyl-carrier protein] in the cytosol. 3-hydroxyacyl-[acyl-carrier-protein] dehydratase (n-C8:0) (EC 4.2.1.59), no gene assigned.
- H+ + NADH + Trans-Oct-2-enoyl-[acyl-carrier protein] -> NAD+ + Octanoyl-ACP (n-C8:0ACP) in the cytosol. Enoyl-[acyl-carrier-protein] reductase (NADH) (n-C8:0) (EC 2.3.1.-), encoded by WP_092726087.1.
- H+ + Malonyl-[acyl-carrier protein] + Octanoyl-ACP (n-C8:0ACP) -> 3-Oxodecanoyl-[acyl-carrier protein] + Acyl carrier protein + CO2 in the cytosol. 3-oxoacyl-[acyl-carrier-protein] synthase (n-C10:0) (EC 2.3.1.86), encoded by WP_092726079.1 or WP_092726089.1.
- 3-Oxodecanoyl-[acyl-carrier protein] + H+ + NADPH <-> (R)-3-Hydroxydecanoyl-[acyl-carrier protein] + NADP+ in the cytosol. 3-oxoacyl-[acyl-carrier-protein] reductase (n-C10:0) (EC 2.3.1.86), encoded by WP_092722023.1 or WP_092726082.1.
- (R)-3-Hydroxydecanoyl-[acyl-carrier protein] -> H2O + Trans-Dec-2-enoyl-[acyl-carrier protein] in the cytosol. 3-hydroxyacyl-[acyl-carrier-protein] dehydratase (n-C10:0) (EC 4.2.1.59), no gene assigned.
- H+ + NADH + Trans-Dec-2-enoyl-[acyl-carrier protein] -> Decanoyl-ACP (n-C10:0ACP) + NAD+ in the cytosol. Enoyl-[acyl-carrier-protein] reductase (NADH) (n-C10:0) (EC 2.3.1.-), encoded by WP_092726087.1.
- Decanoyl-ACP (n-C10:0ACP) + H+ + Malonyl-[acyl-carrier protein] -> 3-Oxododecanoyl-[acyl-carrier protein] + Acyl carrier protein + CO2 in the cytosol. 3-oxoacyl-[acyl-carrier-protein] synthase (n-C12:0) (EC 2.3.1.86), encoded by WP_092726079.1 or WP_092726089.1.
- 3-Oxododecanoyl-[acyl-carrier protein] + H+ + NADPH <-> (R)-3-Hydroxydodecanoyl-[acyl-carrier protein] + NADP+ in the cytosol. 3-oxoacyl-[acyl-carrier-protein] reductase (n-C12:0) (EC 2.3.1.86), encoded by WP_092722023.1 or WP_092726082.1.
- (R)-3-Hydroxydodecanoyl-[acyl-carrier protein] -> H2O + Trans-Dodec-2-enoyl-[acyl-carrier protein] in the cytosol. 3-hydroxyacyl-[acyl-carrier-protein] dehydratase (n-C12:0) (EC 4.2.1.59), no gene assigned.
- H+ + NADH + Trans-Dodec-2-enoyl-[acyl-carrier protein] -> Dodecanoyl-ACP (n-C12:0ACP) + NAD+ in the cytosol. Enoyl-[acyl-carrier-protein] reductase (NADH) (n-C12:0) (EC 2.3.1.-), encoded by WP_092726087.1.
- Dodecanoyl-ACP (n-C12:0ACP) + H+ + Malonyl-[acyl-carrier protein] -> 3-Oxotetradecanoyl-[acyl-carrier protein] + Acyl carrier protein + CO2 in the cytosol. 3-oxoacyl-[acyl-carrier-protein] synthase (n-C14:0) (EC 2.3.1.86), encoded by WP_092726079.1 or WP_092726089.1.
- 3-Oxotetradecanoyl-[acyl-carrier protein] + H+ + NADPH <-> (R)-3-Hydroxytetradecanoyl-[acyl-carrier protein] + NADP+ in the cytosol. 3-oxoacyl-[acyl-carrier-protein] reductase (n-C14:0) (EC 2.3.1.86), encoded by WP_092722023.1 or WP_092726082.1.
- (R)-3-Hydroxytetradecanoyl-[acyl-carrier protein] -> H2O + Trans-Tetradec-2-enoyl-[acyl-carrier protein] in the cytosol. 3-hydroxyacyl-[acyl-carrier-protein] dehydratase (n-C14:0) (EC 4.2.1.59), no gene assigned.
- H+ + NADH + Trans-Tetradec-2-enoyl-[acyl-carrier protein] -> Myristoyl-ACP (n-C14:0ACP) + NAD+ in the cytosol. Enoyl-[acyl-carrier-protein] reductase (NADH) (n-C14:0) (EC 2.3.1.-), encoded by WP_092726087.1.
- H+ + Malonyl-[acyl-carrier protein] + Myristoyl-ACP (n-C14:0ACP) -> 3-Oxohexadecanoyl-[acyl-carrier protein] + Acyl carrier protein + CO2 in the cytosol. 3-oxoacyl-[acyl-carrier-protein] synthase (n-C16:0) (EC 2.3.1.86), encoded by WP_092726079.1 or WP_092726089.1.
- 3-Oxohexadecanoyl-[acyl-carrier protein] + H+ + NADPH <-> R-3-hydroxypalmitoyl-[acyl-carrier protein] + NADP+ in the cytosol. 3-oxoacyl-[acyl-carrier-protein] reductase (n-C16:0) (EC 2.3.1.86), encoded by WP_092722023.1 or WP_092726082.1.
- R-3-hydroxypalmitoyl-[acyl-carrier protein] -> H2O + Trans-Hexadec-2-enoyl-[acyl-carrier protein] in the cytosol. 3-hydroxyacyl-[acyl-carrier-protein] dehydratase (n-C16:0) (EC 4.2.1.59), no gene assigned.
- H+ + NADH + Trans-Hexadec-2-enoyl-[acyl-carrier protein] -> NAD+ + Palmitoyl-ACP (n-C16:0ACP) in the cytosol. Enoyl-[acyl-carrier-protein] reductase (NADH) (n-C16:0) (EC 1.3.1.9), encoded by WP_092726087.1.
- H+ + Malonyl-[acyl-carrier protein] + Palmitoyl-ACP (n-C16:0ACP) -> 3-Oxooctadecanoyl-[acyl-carrier protein] + Acyl carrier protein + CO2 in the cytosol. 3-oxoacyl-[acyl-carrier-protein] synthase (n-C18:0) (EC 2.3.1.41), encoded by WP_092726079.1 or WP_092726089.1.
- 3-Oxooctadecanoyl-[acyl-carrier protein] + H+ + NADPH <-> (R)-3-Hydroxyoctadecanoyl-[acyl-carrier protein] + NADP+ in the cytosol. 3-oxoacyl-[acyl-carrier-protein] reductase (n-C18:0) (EC 1.1.1.100), encoded by WP_092722023.1 or WP_092726082.1.
- (R)-3-Hydroxyoctadecanoyl-[acyl-carrier protein] -> H2O + Trans-octadec-2-enoyl-[acyl-carrier protein] in the cytosol. 3-hydroxyacyl-[acyl-carrier-protein] dehydratase (n-C18:0) (EC 4.2.1.61), no gene assigned.
- H+ + NADH + Trans-octadec-2-enoyl-[acyl-carrier protein] -> NAD+ + Octadecanoyl-ACP (n-C18:0ACP) in the cytosol. Enoyl-[acyl-carrier-protein] reductase (NADH) (n-C18:0) (EC 1.3.1.9), encoded by WP_092726087.1.
- Acyl carrier protein + ATP + Tetradecanoate (n-C14:0) -> AMP + Myristoyl-ACP (n-C14:0ACP) + Diphosphate in the cytosol. Acyl-[acyl-carrier-protein] synthetase (n-C14:0) (EC 6.2.1.20), no gene assigned.
- Acyl carrier protein + ATP + Hexadecanoate (n-C16:0) -> AMP + Palmitoyl-ACP (n-C16:0ACP) + Diphosphate in the cytosol. Acyl-[acyl-carrier-protein] synthetase  (n-C16:0) (EC 6.2.1.20), no gene assigned.
- Acyl carrier protein + ATP + Hexadecenoate (n-C16:1) -> AMP + Cis-hexadec-9-enoyl-[acyl-carrier protein] (n-C16:1) + Diphosphate in the cytosol. Acyl-[acyl-carrier-protein] synthetase  (n-C16:1), no gene assigned.
- H+ + Cis-hexadec-9-enoyl-[acyl-carrier protein] (n-C16:1) + Malonyl-[acyl-carrier protein] -> 3-oxo-cis-vacc-11-enoyl-[acyl-carrier protein] + Acyl carrier protein + CO2 in the cytosol. 3-oxoacyl-[acyl-carrier-protein] synthase (n-C18:1) (EC 2.3.1.179), encoded by WP_092726079.1 or WP_092726089.1.
- 3-oxo-cis-vacc-11-enoyl-[acyl-carrier protein] + H+ + NADPH -> (R)-3-hydroxy-cis-vacc-11-enoyl-[acyl-carrier protein] + NADP+ in the cytosol. 3-oxoacyl-[acyl-carrier-protein] reductase (n-C18:1) (EC 1.1.1.100), encoded by WP_092722023.1 or WP_092726082.1.
- (R)-3-hydroxy-cis-vacc-11-enoyl-[acyl-carrier protein] -> H2O + Trans-3-cis-11-vacceoyl-[acyl-carrier protein] in the cytosol. 3-hydroxyacyl-[acyl-carrier-protein] dehydratase (n-C18:1) (EC 4.2.1.61), no gene assigned.
- H+ + NADH + Trans-3-cis-11-vacceoyl-[acyl-carrier protein] -> NAD+ + Cis-octadec-11-enoyl-[acyl-carrier protein] (n-C18:1) in the cytosol. Enoyl-[acyl-carrier-protein] reductase (NADH) (n-C18:1) (EC 1.3.1.9), encoded by WP_092726087.1.
- Acyl carrier protein + ATP + Octadecenoate (n-C18:1) -> AMP + Cis-octadec-11-enoyl-[acyl-carrier protein] (n-C18:1) + Diphosphate in the cytosol. Acyl-[acyl-carrier-protein] synthetase  (n-C18:1), no gene assigned.
- Acyl carrier protein + ATP + Octadecanoate (n-C18:0) -> AMP + Octadecanoyl-ACP (n-C18:0ACP) + Diphosphate in the cytosol. Acyl-[acyl-carrier-protein] synthetase  (n-C18:0) (EC 6.2.1.20), no gene assigned.
- Acyl carrier protein + ATP + Dodecanoate (n-C12:0) -> AMP + Dodecanoyl-ACP (n-C12:0ACP) + Diphosphate in the cytosol. Acyl-[acyl-carrier-protein] synthetase  (n-C12:0) (EC 6.2.1.), no gene assigned.
- Trans-Dec-2-enoyl-[acyl-carrier protein] <-> Cis-dec-3-enoyl-[acyl-carrier protein] (n-C10:1) in the cytosol. Trans-2-decenoyl-ACP isomerase, no gene assigned.
- Cis-dec-3-enoyl-[acyl-carrier protein] (n-C10:1) + H+ + Malonyl-[acyl-carrier protein] -> 3-oxo-cis-dodec-5-enoyl-[acyl-carrier protein] + Acyl carrier protein + CO2 in the cytosol. 3-oxoacyl-[acyl-carrier-protein] synthase (n-C12:1) (EC 2.3.1.41), encoded by WP_092726079.1 or WP_092726089.1.
- 3-oxo-cis-dodec-5-enoyl-[acyl-carrier protein] + H+ + NADPH -> (R)-3-hydroxy-cis-dodec-5-enoyl-[acyl-carrier protein] + NADP+ in the cytosol. 3-oxoacyl-[acyl-carrier-protein] reductase (n-C12:1) (EC 1.1.1.100), encoded by WP_092722023.1 or WP_092726082.1.
- (R)-3-hydroxy-cis-dodec-5-enoyl-[acyl-carrier protein] -> H2O + Trans-3-cis-5-dodecenoyl-[acyl-carrier protein] in the cytosol. 3-hydroxyacyl-[acyl-carrier-protein] dehydratase (n-C12:1) (EC 4.2.1.61), no gene assigned.
- H+ + NADH + Trans-3-cis-5-dodecenoyl-[acyl-carrier protein] -> Cis-dodec-5-enoyl-[acyl-carrier protein] (n-C12:1) + NAD+ in the cytosol. Enoyl-[acyl-carrier-protein] reductase (NADH) (n-C12:1) (EC 1.3.1.9), encoded by WP_092726087.1.
- Cis-dodec-5-enoyl-[acyl-carrier protein] (n-C12:1) + H+ + Malonyl-[acyl-carrier protein] -> 3-oxo-cis-myristol-7-eoyl-[acyl-carrier protein] + Acyl carrier protein + CO2 in the cytosol. 3-oxoacyl-[acyl-carrier-protein] synthase (n-C14:1) (EC 2.3.1.41), encoded by WP_092726079.1 or WP_092726089.1.
- 3-oxo-cis-myristol-7-eoyl-[acyl-carrier protein] + H+ + NADPH -> (R)-3-hydroxy-cis-myristol-7-eoyl-[acyl-carrier protein] + NADP+ in the cytosol. 3-oxoacyl-[acyl-carrier-protein] reductase (n-C14:1) (EC 1.1.1.100), encoded by WP_092722023.1 or WP_092726082.1.
- (R)-3-hydroxy-cis-myristol-7-eoyl-[acyl-carrier protein] -> H2O + Trans-3-cis-7-myristoleoyl-[acyl-carrier protein] in the cytosol. 3-hydroxyacyl-[acyl-carrier-protein] dehydratase (n-C14:1) (EC 4.2.1.61), no gene assigned.
- H+ + NADH + Trans-3-cis-7-myristoleoyl-[acyl-carrier protein] -> NAD+ + Cis-tetradec-7-enoyl-[acyl-carrier protein] (n-C14:1) in the cytosol. Enoyl-[acyl-carrier-protein] reductase (NADH) (n-C14:1) (EC 1.3.1.9), encoded by WP_092726087.1.
- H+ + Malonyl-[acyl-carrier protein] + Cis-tetradec-7-enoyl-[acyl-carrier protein] (n-C14:1) -> 3-oxo-cis-palm-9-eoyl-[acyl-carrier protein] + Acyl carrier protein + CO2 in the cytosol. 3-oxoacyl-[acyl-carrier-protein] synthase (n-C16:1) (EC 2.3.1.41), encoded by WP_092726079.1 or WP_092726089.1.
- 3-oxo-cis-palm-9-eoyl-[acyl-carrier protein] + H+ + NADPH -> (R)-3-hydroxy-cis-palm-9-eoyl-[acyl-carrier protein] + NADP+ in the cytosol. 3-oxoacyl-[acyl-carrier-protein] reductase (n-C16:1) (EC 1.1.1.100), encoded by WP_092722023.1 or WP_092726082.1.
- (R)-3-hydroxy-cis-palm-9-eoyl-[acyl-carrier protein] -> H2O + Trans-3-cis-9-palmitoleoyl-[acyl-carrier protein] in the cytosol. 3-hydroxyacyl-[acyl-carrier-protein] dehydratase (n-C16:1) (EC 4.2.1.61), no gene assigned.
- H+ + NADH + Trans-3-cis-9-palmitoleoyl-[acyl-carrier protein] -> Cis-hexadec-9-enoyl-[acyl-carrier protein] (n-C16:1) + NAD+ in the cytosol. Enoyl-[acyl-carrier-protein] reductase (NADH) (n-C16:1) (EC 1.3.1.9), encoded by WP_092726087.1.
- 2 D-Alanine + ATP <-> ADP + D-Alanyl-D-alanine + H+ + Phosphate in the cytosol. D-alanine-D-alanine ligase (reversible) (EC 6.3.2.4), encoded by WP_092724534.1 or WP_092727427.1.
- D-Alanyl-D-alanine + ATP + UDP-N-acetylmuramoyl-L-alanyl-D-gamma-glutamyl-meso-2,6-diaminopimelate -> ADP + H+ + Phosphate + UDP-N-acetylmuramoyl-L-alanyl-D-glutamyl-meso-2,6-diaminopimeloyl-D-alanyl-D-alanine in the cytosol. UDP-N-acetylmuramoyl-L-alanyl-D-glutamyl-meso-2,6-diaminopimeloyl-D-alanyl-D-alanine synthetase (EC 6.3.2.10), encoded by WP_092726227.1.
- Undecaprenyl phosphate + UDP-N-acetylmuramoyl-L-alanyl-D-glutamyl-meso-2,6-diaminopimeloyl-D-alanyl-D-alanine -> Undecaprenyl-diphospho-N-acetylmuramoyl-L-alanyl-D-glutamyl-meso-2,6-diaminopimeloyl-D-alanyl-D-alanine + UMP in the cytosol. Phospho-N-acetylmuramoyl-pentapeptide-transferase (meso-2,6-diaminopimelate) (EC 2.7.8.13), encoded by WP_092726225.1.
- UDP-N-acetyl-D-glucosamine + Undecaprenyl-diphospho-N-acetylmuramoyl-L-alanyl-D-glutamyl-meso-2,6-diaminopimeloyl-D-alanyl-D-alanine -> H+ + Undecaprenyl-diphospho-N-acetylmuramoyl-(N-acetylglucosamine)-L-ala-D-glu-meso-2,6-diaminopimeloyl-D-ala-D-ala + UDP in the cytosol. UDP-N-acetylglucosamine-N-acetylmuramyl-(pentapeptide)pyrophosphoryl-undecaprenol N-acetylglucosamine transferase (EC 2.4.1.227), encoded by WP_092726219.1 or WP_092727880.1.
- Undecaprenyl-diphospho-N-acetylmuramoyl-(N-acetylglucosamine)-L-ala-D-glu-meso-2,6-diaminopimeloyl-D-ala-D-ala [cytosol] <-> Undecaprenyl-diphospho-N-acetylmuramoyl-(N-acetylglucosamine)-L-ala-D-glu-meso-2,6-diaminopimeloyl-D-ala-D-ala [extracellular space]. PBP substrate translocator, encoded by WP_092726449.1.
- Two linked disacharide pentapeptide murein units (uncrosslinked, middle of chain) + Undecaprenyl-diphospho-N-acetylmuramoyl-(N-acetylglucosamine)-L-ala-D-glu-meso-2,6-diaminopimeloyl-D-ala-D-ala -> H+ + Three linked disacharide pentapeptide murein units (uncrosslinked, middle of chain) + Undecaprenyl diphosphate in the extracellular space. Murein polymerizing transglycosylase 2 (three linked units), encoded by WP_092726672.1.
- Three linked disacharide pentapeptide murein units (uncrosslinked, middle of chain) -> 2 D-Alanine + Three disacharide linked murein units (pentapeptide crosslinked tetrapeptide (A2pm->D-ala) tetrapeptide corsslinked tetrapeptide (A2pm->D-ala)) (middle of chain) in the extracellular space. Murein crosslinking transpeptidase 1A:(A2pm->D-ala) (periplasm), encoded by WP_092726672.1.
- H2O + Three disacharide linked murein units (pentapeptide crosslinked tetrapeptide (A2pm->D-ala) tetrapeptide corsslinked tetrapeptide (A2pm->D-ala)) (middle of chain) -> D-Alanine + Three disacharide linked murein units (tetrapeptide crosslinked tetrapeptide (A2pm->D-ala) & tetrapeptide corsslinked tetrapeptide (A2pm->D-ala)) (middle of chain) in the extracellular space. Murein D,D-carboxypeptidase (murein5px4px4p) (periplasm) (EC 3.4.16.4), encoded by WP_092724694.1 or WP_092726380.1.
- H2O + Undecaprenyl diphosphate -> H+ + Phosphate + Undecaprenyl phosphate in the extracellular space. Undecaprenyl-diphosphatase (periplasm), encoded by WP_092724623.1.
- 2 Undecaprenyl-diphospho-N-acetylmuramoyl-(N-acetylglucosamine)-L-ala-D-glu-meso-2,6-diaminopimeloyl-D-ala-D-ala -> 2 H+ + Two linked disacharide pentapeptide murein units (uncrosslinked, middle of chain) + 2 Undecaprenyl diphosphate in the extracellular space. Murein polymerizing transglycosylase, encoded by WP_092726672.1.
- Two linked disacharide pentapeptide murein units (uncrosslinked, middle of chain) -> D-Alanine + Two disacharide linked murein units, pentapeptide crosslinked tetrapeptide (A2pm->D-ala) (middle of chain) in the extracellular space. Murein crosslinking transpeptidase 1A:(A2pm->D-ala) (periplasm), encoded by WP_092726672.1.
- H2O + Two disacharide linked murein units, pentapeptide crosslinked tetrapeptide (A2pm->D-ala) (middle of chain) -> D-Alanine + Two disacharide linked murein units, tetrapeptide corsslinked tetrapeptide (A2pm->D-ala) (middle of chain) in the extracellular space. Murein D,D-carboxypeptidase (murein5px4p) (periplasm) (EC 3.4.16.4), encoded by WP_092724694.1 or WP_092726380.1.
- Two linked disacharide pentapeptide murein units (uncrosslinked, middle of chain) -> D-Alanyl-D-alanine + Two disacharide linked murein units, pentapeptide corsslinked tripeptide (A2pm->A2pm) (middle of chain) in the extracellular space. Murein crosslinking transpeptidase 1B:(A2pm->A2pm) (periplasm), encoded by WP_092726672.1.
- H2O + Two linked disacharide pentapeptide murein units (uncrosslinked, middle of chain) -> D-Alanine + Two linked disacharide pentapeptide and tetrapeptide murein units (uncrosslinked, middle of chain) in the extracellular space. Murein D,D-carboxypeptidase (murein5p5p) (periplasm) (EC 3.4.16.4), encoded by WP_092724694.1 or WP_092726380.1.
- H2O + Two linked disacharide pentapeptide and tetrapeptide murein units (uncrosslinked, middle of chain) -> D-Alanine + Two linked disacharide tetrapeptide murein units (uncrosslinked, middle of chain) in the extracellular space. Murein D,D-carboxypeptidase (murein5p4p) (periplasm) (EC 3.4.16.4), encoded by WP_092724694.1 or WP_092726380.1.
- Ethanolamine -> Acetaldehyde + Ammonium in the cytosol. Ethanolamine ammonia-lyase (EC 4.3.1.7), encoded by WP_092721774.1 and WP_092721776.1.
- H2O + Hexanoyl-CoA (n-C6:0CoA) -> CoA + H+ + Hexanoate (n-C6:0) in the cytosol. Fatty-acid-CoA thioesterase (hexanoate), no gene assigned.
- H2O + Octanoyl-CoA (n-C8:0CoA) -> CoA + H+ + Octanoate (n-C8:0) in the cytosol. Fatty-acid-CoA thioesterase (octanoate), no gene assigned.
- ATP [cytosol] + CoA [cytosol] + H+ [periplasm] + Tetradecenoate (n-C14:1) [periplasm] -> AMP [cytosol] + H+ [cytosol] + Diphosphate [cytosol] + Tetradecenoyl-CoA (n-C14:1CoA) [cytosol]. Fatty-acid-CoA ligase (tetradecenoate transport via vectoral Co-A coupling), no gene assigned.
- H2O + Tetradecenoyl-CoA (n-C14:1CoA) -> CoA + H+ + Tetradecenoate (n-C14:1) in the cytosol. Fatty-acid-CoA thioesterase (tetradecenoate), no gene assigned.
- ATP [cytosol] + CoA [cytosol] + H+ [periplasm] + Hexadecenoate (n-C16:1) [periplasm] -> AMP [cytosol] + H+ [cytosol] + Hexadecenoyl-CoA (n-C16:1CoA) [cytosol] + Diphosphate [cytosol]. Fatty-acid-CoA ligase (hexadecenoate transport via vectoral Co-A coupling), no gene assigned.
- H2O + Hexadecenoyl-CoA (n-C16:1CoA) -> CoA + H+ + Hexadecenoate (n-C16:1) in the cytosol. Fatty-acid-CoA thioesterase (hexadecenoate), no gene assigned.
- Acetyl-CoA + D-Glucosamine 1-phosphate -> N-Acetyl-D-glucosamine 1-phosphate + CoA + H+ in the cytosol. Glucosamine-1-phosphate N-acetyltransferase (EC 2.3.1.157), encoded by WP_092726338.1 or WP_092727631.1.
- N-Acetyl-D-glucosamine 1-phosphate + H+ + UTP -> Diphosphate + UDP-N-acetyl-D-glucosamine in the cytosol. UDP-N-acetylglucosamine diphosphorylase (EC 2.7.7.23), encoded by WP_092726338.1 or WP_092727631.1.
- Phosphoenolpyruvate + UDP-N-acetyl-D-glucosamine -> Phosphate + UDP-N-acetyl-3-O-(1-carboxyvinyl)-D-glucosamine in the cytosol. UDP-N-acetylglucosamine 1-carboxyvinyltransferase (EC 2.5.1.7), encoded by WP_092726218.1 or WP_092727240.1.
- H+ + NADPH + UDP-N-acetyl-3-O-(1-carboxyvinyl)-D-glucosamine -> NADP+ + UDP-N-acetylmuramate in the cytosol. UDP-N-acetylenolpyruvoylglucosamine reductase (EC 1.3.1.98), encoded by WP_092726801.1.
- L-Alanine + ATP + UDP-N-acetylmuramate -> ADP + H+ + Phosphate + UDP-N-acetylmuramoyl-L-alanine in the cytosol. UDP-N-acetylmuramoyl-L-alanine synthetase (EC 6.3.2.8), encoded by WP_092727628.1.
- ATP + D-Glutamate + UDP-N-acetylmuramoyl-L-alanine -> ADP + H+ + Phosphate + UDP-N-acetylmuramoyl-L-alanyl-D-glutamate in the cytosol. UDP-N-acetylmuramoyl-L-alanyl-D-glutamate synthetase (EC 6.3.2.9), encoded by WP_092726222.1.
- Meso-2,6-Diaminoheptanedioate + ATP + UDP-N-acetylmuramoyl-L-alanyl-D-glutamate -> ADP + H+ + Phosphate + UDP-N-acetylmuramoyl-L-alanyl-D-gamma-glutamyl-meso-2,6-diaminopimelate in the cytosol. UDP-N-acetylmuramoyl-L-alanyl-D-glutamyl-meso-2,6-diaminopimelate synthetase (EC 6.3.2.13), encoded by WP_092723080.1.
- CTP + D-Glucose 1-phosphate + H+ <-> Diphosphate + CDP-glucose in the cytosol. Alpha-D-glucose cytidylyltransferase (EC 2.7.7.33), no gene assigned.
- CDP-glucose -> H2O + CDP-4-dehydro-6-deoxy-D-glucose in the cytosol. CDP glucose 4 6 dehydratase (EC 4.2.1.45), no gene assigned.
- H+ + NADH + CDP-4-dehydro-6-deoxy-D-glucose -> H2O + NAD+ + CDP-4-dehydro-3-6-dideoxy-D-glucose in the cytosol. CDP 4 dehydro 6 deoxyglucose reductase, no gene assigned.
- H+ + NADH + CDP-4-dehydro-3-6-dideoxy-D-glucose -> NAD+ + CDP-abequose in the cytosol. CDP abequose synthase, no gene assigned.
- DTTP + D-Glucose 1-phosphate + H+ -> DTDPglucose + Diphosphate in the cytosol. Glucose-1-phosphate thymidylyltransferase (EC 2.7.7.24), encoded by WP_092726420.1 or WP_092726422.1.
- DTDPglucose -> DTDP-4-dehydro-6-deoxy-D-glucose + H2O in the cytosol. DTDPglucose 4,6-dehydratase (EC 4.2.1.46), encoded by WP_092726418.1 or WP_092726421.1 or WP_092727455.1.
- DTDP-4-dehydro-6-deoxy-D-glucose -> DTDP-4-dehydro-6-deoxy-L-mannose in the cytosol. DTDP-4-dehydrorhamnose 3,5-epimerase (EC 5.1.3.13), encoded by WP_092726456.1.
- DTDP-4-dehydro-6-deoxy-L-mannose + H+ + NADPH -> DTDP-L-rhamnose + NADP+ in the cytosol. DTDP-4-dehydrorhamnose reductase (EC 1.1.1.133), encoded by WP_092726404.1.
- D-Glucose 1-phosphate + H+ + UTP -> Diphosphate + UDPglucose in the cytosol. UTP-glucose-1-phosphate uridylyltransferase (irreversible) (EC 2.7.7.9), encoded by WP_092725801.1 or WP_092726338.1.
- H2O + 2 NAD+ + UDPglucose -> 3 H+ + 2 NADH + UDP-D-glucuronate in the cytosol. UDPglucose 6-dehydrogenase (EC 1.1.1.22), encoded by WP_092725796.1 or WP_092726345.1.
- D-Fructose 6-phosphate + L-Glutamine -> D-Glucosamine 6-phosphate + L-Glutamate in the cytosol. Glutamine-fructose-6-phosphate transaminase (EC 2.6.1.16), encoded by WP_092727237.1.
- D-Glucosamine 1-phosphate <-> D-Glucosamine 6-phosphate in the cytosol. Phosphoglucosamine mutase (EC 5.4.2.10), encoded by WP_092727236.1.
- D-Glutamate <-> L-Glutamate in the cytosol. Glutamate racemase (EC 5.1.1.3), encoded by WP_092727426.1.
- H2O + Two linked disacharide pentapeptide and tripeptide murein units (uncrosslinked, middle of chain) -> D-Alanine + Two linked disacharide tetrapeptide and tripeptide murein units (uncrosslinked, middle of chain) in the extracellular space. Murein D,D-carboxypeptidase (murein5p3p) (periplasm) (EC 3.4.16.4), encoded by WP_092724694.1 or WP_092726380.1.
- Acetyl-CoA + Undecaprenyl diphosphate galactose-rhamnose-mannose-abequose -> CoA + Undecaprenyl diphosphate galactose-rhamnose-mannose-abequose-acetyl in the cytosol. O-antigen Acetyl-Transferase, no gene assigned.
- H2O + Undecaprenyl diphosphate -> H+ + Phosphate + Undecaprenyl phosphate in the cytosol. Undecaprenyl-diphosphatase, encoded by WP_092724623.1 or WP_092726292.1.

Genes: WP_092722023.1, WP_092726082.1, WP_092726079.1, WP_092726089.1, WP_092724534.1, WP_092727427.1, WP_092726087.1, WP_092721774.1, WP_092721776.1, WP_092726338.1, WP_092727631.1, WP_092726420.1, WP_092726422.1, WP_092725801.1, WP_092727237.1, WP_092727426.1, WP_092726672.1, WP_092724694.1, WP_092726380.1, WP_092726225.1, WP_092727236.1, WP_092726456.1, WP_092726404.1, WP_092726418.1, WP_092726421.1, WP_092727455.1, WP_092723080.1, WP_092726449.1, WP_092726218.1, WP_092727240.1, WP_092726219.1, WP_092727880.1, WP_092726222.1, WP_092727628.1, WP_092726801.1, WP_092724623.1, WP_092726292.1, WP_092725796.1, WP_092726345.1, WP_092726227.1